AMP biosynthesis via de novo pathway in Klebsiella pneumoniae subsp. ozaenae

Class: Purine metabolism. Proteins placed by automatic annotation (unreviewed entries).

Sub-pathway: AMP from IMP
Step 1 of 2: adenylosuccinate synthase (EC 6.3.4.4). Genes: purA (NCTC5050_03719, A0A378AZ23)
  IMP + L-aspartate + GTP = N(6)-(1,2-dicarboxyethyl)-AMP + GDP + phosphate + 2 H(+) [RHEA:15753]
Step 2 of 2: adenylosuccinate lyase (EC 4.3.2.2). Genes: purB (NCTC5050_01884, A0A377ZD07)
  (2S)-2-[5-amino-1-(5-phospho-beta-D-ribosyl)imidazole-4-carboxamido]succinate = 5-amino-1-(5-phospho-beta-D-ribosyl)imidazole-4-carboxamide + fumarate [RHEA:23920]
  N(6)-(1,2-dicarboxyethyl)-AMP = fumarate + AMP [RHEA:16853]
